Organism: Zea mays NC350
Source: MaizeGDB_E2P2_NC350 E2P2 pathway table (computationally predicted pathway/genome database)

Reaction steps:
1. formate + NAD+ => CO2 + NADH (EC 1.17.1.9)
   enzyme: formate dehydrogenase, encoded by Zm00036ab167270, Zm00036ab199940, Zm00036ab213970, Zm00036ab376670, Zm00036ab393060, Zm00036ab396710, Zm00036ab419310

Genes (7): Zm00036ab167270, Zm00036ab199940, Zm00036ab213970, Zm00036ab376670, Zm00036ab393060, Zm00036ab396710, Zm00036ab419310

This is the pathway formate oxidation to CO2

Identifier: PWY-1881
Pathway class: C1 Compound Utilization and Assimilation; Chemoautotrophic Energy Metabolism
Evidence in the reference record: computational
